Carnitine metabolism in Mesorhizobium delmotii

Class: Amine and polyamine metabolism. Proteins placed by automatic annotation (unreviewed entries).

Member: carnitine 3-dehydrogenase (EC 1.1.1.108). Genes: lcdH (BQ8482_10006, A0A2P9A9J1), lcdH (BQ8482_110453, A0A2P9ABM3)
  carnitine + NAD(+) = 3-dehydrocarnitine + NADH + H(+) [RHEA:19265]
